Organism: Vanilla planifolia
Source: MapMan bin assignment (PLAZA 5.0)

Phosphatidate (24):
HPP92_001652, HPP92_007369, HPP92_007904, HPP92_020286, HPP92_003908, HPP92_020895, HPP92_001611, HPP92_020416, HPP92_017002, HPP92_017619, HPP92_023795, HPP92_015842, HPP92_016840, HPP92_019215, HPP92_027776, HPP92_016547, HPP92_021955, HPP92_011716, HPP92_001224, HPP92_006632, HPP92_019052, HPP92_003905, HPP92_011715, HPP92_000750

Diacylglycerol (5):
HPP92_008044, HPP92_012051, HPP92_013478, HPP92_022312, HPP92_024320

Triacylglycerol (9):
HPP92_015750, HPP92_003981, HPP92_016188, HPP92_026729, HPP92_005224, HPP92_007459, HPP92_012765, HPP92_022734, HPP92_004378

Phosphatidylethanolamine (19):
HPP92_016944, HPP92_019036, HPP92_000098, HPP92_015120, HPP92_027138, HPP92_016245, HPP92_022917, HPP92_015601, HPP92_015061, HPP92_021990, HPP92_019398, HPP92_012967, HPP92_022794, HPP92_016473, HPP92_026235, HPP92_012699, HPP92_012688, HPP92_016221, HPP92_022928

Phosphatidylcholine (21):
HPP92_002471, HPP92_005433, HPP92_005442, HPP92_005953, HPP92_006321, HPP92_008161, HPP92_008209, HPP92_010735, HPP92_010738, HPP92_011477, HPP92_015061, HPP92_020048, HPP92_020878, HPP92_020888, HPP92_023144, HPP92_023228, HPP92_024146, HPP92_024199, HPP92_024224, HPP92_027849, HPP92_027885

Phosphatidylserine (3):
HPP92_008281 HPP92_021847 HPP92_026069

Phosphatidylglycerol (9):
HPP92_020673 HPP92_019351 HPP92_011537 HPP92_006387 HPP92_022438 HPP92_014226 HPP92_019001 HPP92_026487 HPP92_010206

Cardiolipin (2):
HPP92_017602, HPP92_014629

MapMan bin: Lipid metabolism > glycerolipid biosynthesis
Identifier: 5.2
Parent bin: Lipid metabolism
Child terms with annotated genes: Lipid metabolism > glycerolipid biosynthesis > phosphatidate (24); Lipid metabolism > glycerolipid biosynthesis > diacylglycerol (5); Lipid metabolism > glycerolipid biosynthesis > triacylglycerol (9); Lipid metabolism > glycerolipid biosynthesis > phosphatidylethanolamine (19); Lipid metabolism > glycerolipid biosynthesis > phosphatidylcholine (21); Lipid metabolism > glycerolipid biosynthesis > phosphatidylserine (3); Lipid metabolism > glycerolipid biosynthesis > phosphatidylglycerol (9); Lipid metabolism > glycerolipid biosynthesis > cardiolipin (2)
